MapMan bin: Cell wall organisation > cutin and suberin > cuticular lipid formation > alkane-forming pathway > CER1-CER3 alkane-forming complex > electron supply module > NADH:cytochrome-b5 reductase (CBR)
Species: Arabidopsis thaliana
Database: MapMan bin assignment (MapMan store resource 532)
Identifier: 21.9.1.7.1.3.1
Parent bin: Cell wall organisation > cutin and suberin > cuticular lipid formation > alkane-forming pathway > CER1-CER3 alkane-forming complex > electron supply module

Genes assigned to this bin (1):
- CBR (NADH:cytochrome B5 reductase 1)
